siroheme biosynthesis

Organism: Ricinus communis
Source: CastorbeanCyc enzyme list, placed on PMN pathways by enzyme name (computationally predicted pathway/genome database)

Reactions in order:
1. S-adenosyl-L-methionine + uroporphyrinogen-III => H+ + S-adenosyl-L-homocysteine + precorrin-1 (EC 2.1.1.107; UROPORIIIMETHYLTRANSA-RXN)
   enzyme: S-adenosyl-L-methionine:uroporphyrinogen-III C-methyltransferase, encoded by 30152.T000068, 32684.T000001
2. S-adenosyl-L-methionine + precorrin-1 => S-adenosyl-L-homocysteine + precorrin-2 (EC 2.1.1.107; RXN-8675)
   enzyme: S-adenosyl-L-methionine:precorrin-1 C-methyltransferase, encoded by 30152.T000068, 32684.T000001
3. precorrin-2 + NAD+ => 2 H+ + sirohydrochlorin + NADH (EC 1.3.1.76; DIMETHUROPORDEHYDROG-RXN)
   no enzyme is linked to this step in the database
4. sirohydrochlorin + Fe2+ => 2 H+ + siroheme (EC 4.99.1.4; SIROHEME-FERROCHELAT-RXN)
   enzyme: sirohydrochlorin ferrochelatase, encoded by 29933.T000024

Genes (3): 30152.T000068, 32684.T000001, 29933.T000024

Identifier: PWY-5194
Pathway class: Porphyrin Compound Biosynthesis
Linked pathways: uroporphyrinogen-III -> tetrapyrrole biosynthesis I (from glutamate)
Evidence in the reference record: experimental

Summary (from the reference record of this pathway):
General background: Siroheme is an iron-containing isobacteriochlorin, a modified tetrapyrrole similar in structure to both heme and chlorophyll that was discovered in 1973 [PMID 4583265]. Siroheme is covalently coupled to an iron-sulfur cluster ([FeS]) to form an electronically integrated metallo-cofactor for delivering electrons to substrate. Siroheme biosynthesis starts by the same route as other tetrapyrroles (see tetrapyrrole biosynthesis I (from glutamate)) and branches out on the intermediate uroporphyrinogen-III. Methylation of uroporphyrinogen-III directs it toward siroheme biosynthesis (this pathway), a heme-like prosthetic group that is found in only two but indispensable plant enzymes, sulfite and nitrite reductases [PMID 9006913]. On the other side decarboxylation of uroporphyrinogen-III results in chlorophyllide a biosynthesis I (aerobic, light-dependent) [PMID 14633982] and/or heme biosynthesis II (anaerobic) [PMID 17416636]. About the pathway: For siroheme synthesis, methylation occurs at positions 2 and 7, forming dihydrosirohydrochlorin (also known as precorrin-2) [PMID 8953249] [PMID 9006913]. The enzyme that catalyzes this reaction(s), uroporphyrin III methyltransferase, requires S-adenosyl-L-methionine as a methyl donor, and has been located in the chloroplast which coincides with the localization of other tetrapyrrole biosynthetic enzymes as well as sulfite and nitrite reductase, for which siroheme constitutes a prosthetic group. For instance, through nitrate metabolism many diverse responses at the mRNA level in Arabidopsis thaliana have been demonstrated to occur that involve various enzymes of essential metabolic and signaling pathways [PMID 10948265]. In contrast to the trifunctional counterpart enzyme in bacteria the corresponding steps in plants are catalyzed by single enzymes [PMID 9006913]. The second step of the three step pathway to siroheme, the oxidation of precorrin-2 to sirohydrochlorin is catalyzed by precorrin-2 dehydrogenase, an enzyme that has not yet been characterized in plants. The final step, the chalation of ferrous iron to sirohydrochlorin forming siroheme is catalyzed by sirohydrochlorin ferrochelatase possessing an integral Fe-S center which has been discussed as indication to the close association with the metabolism of sulfur and iron [PMID 15545265].
